Cytoskeleton in muscle cells - Pygoscelis adeliae (Adelie penguin)
KEGG pathway padl04820
Organism: Pygoscelis adeliae (Adelie penguin) (Eukaryotes > Animals > Birds > other Neoaves)
Projected from a reference pathway through KEGG orthologs, so not all of it need apply to this organism.
Only part of this genome's gene assignments is listed here.
Class: Cellular Processes > Cell motility

Genes:
* AMPD2 (103916405): AMP deaminase 2 [K01490; EC 3.5.4.6]
* AMPD3 (103920738): AMP deaminase 3 [K01490; EC 3.5.4.6]
* AMPD1 (103923545): AMP deaminase 1 isoform X1 [K01490; EC 3.5.4.6]
* ATP1A1 (103921389): sodium/potassium-transporting ATPase subunit alpha-1 [K01539; EC 7.2.2.13]
* ATP1B3 (103917878): sodium\/potassium-transporting ATPase subunit beta-3 isoform X1 [K01540]
* ATP1B1 (103922451): sodium\/potassium-transporting ATPase subunit beta-1 [K01540]
* ATP1B4 (103922692): LOW QUALITY PROTEIN: protein ATP1B4 [K01540]
* ENO1 (103917961): alpha-enolase isoform X1 [K01689; EC 4.2.1.11]
* ENO2 (103920921): gamma-enolase [K01689; EC 4.2.1.11]
* FMN2 (103921269): formin 2 [K02184]
* DAAM2 (103922870): dishevelled associated activator of morphogenesis [K04512]
* DAAM1 (103924252): dishevelled associated activator of morphogenesis [K04512]
* THBS3 (103915142): thrombospondin-3 [K04659]
* THBS4 (103919769): LOW QUALITY PROTEIN: thrombospondin-4 [K04659]
* THBS2 (103921257): thrombospondin-2 [K04659]
* COMP (103923272): cartilage oligomeric matrix protein [K04659]
* DCN (103914640): decorin [K04660]
* LAMA2 (103912732): LOW QUALITY PROTEIN: laminin subunit alpha-2 [K05637]
* LAMA1 (103924544): LOW QUALITY PROTEIN: laminin subunit alpha-1 [K05637]
* ACTB (103913542): actin, cytoplasmic 1 [K05692]
* VCL (103915612): vinculin [K05700]
* FN1 (103921663): fibronectin [K05717]
* ITGB1 (103918264): integrin beta-1 [K05719]
* MYL1 (103921647): myosin light chain 1 [K05738]
* DIAPH2 (103923959): LOW QUALITY PROTEIN: protein diaphanous homolog 2 [K05741]
* DIAPH3 (103916243): protein diaphanous homolog 3 [K05745]
* TNNC1 (103915056): troponin C, slow skeletal and cardiac muscles [K05865]
* SPTAN1 (103915307): spectrin alpha chain, non-erythrocytic 1 isoform X1 [K06114]
* SPTBN5 (103912811): spectrin beta, non-erythrocytic 1/4/5 [K06115]
* SPTBN1 (103913145): spectrin beta, non-erythrocytic 1/4/5 [K06115]
* COL1A2 (103922378): collagen alpha-2(I) chain isoform X1 [K06236]
* COL4A2 (103915656): collagen alpha-2(IV) chain [K06237]
* COL4A1 (103915657): collagen alpha-1(IV) chain [K06237]
* COL4A4 (103917905): collagen alpha-4(IV) chain [K06237]
* COL4A3 (103917906): collagen alpha-3(IV) chain [K06237]
* COL4A5 (103920153): collagen alpha-5(IV) chain [K06237]
* COL4A6 (103920223): LOW QUALITY PROTEIN: collagen alpha-6(IV) chain [K06237]
* 103914157: collagen alpha-2(VI) chain-like [K06238]
* COL6A1 (103914218): collagen alpha-1(VI) chain [K06238]
* COL6A3 (103921635): collagen alpha-3(VI) chain [K06238]
* COL6A6 (103923021): LOW QUALITY PROTEIN: collagen alpha-6(VI) chain [K06238]
* AGRN (103917958): agrin [K06254]
* SDC1 (103922168): syndecan-1 [K06257]
* DAG1 (103912674): dystroglycan [K06265]
* TLN2 (103921987): talin [K06271]
* TLN1 (103926015): talin [K06271]
* ZYX (103920830): zyxin [K06273]
* ITGA1 (103919453): integrin alpha-1 [K06480]
* ITGA2 (103919452): integrin alpha-2 [K06481]
* ITGA4 (103924599): integrin alpha-4 [K06483]
* ITGA6 (103924246): integrin alpha-6 isoform X1 [K06485]
* ITGAV (103921674): LOW QUALITY PROTEIN: integrin alpha-V [K06487]
* ITGB3 (103926075): integrin beta-3 isoform X1 [K06493]
* ITGB4 (103917473): integrin beta-4 [K06525]
* ITGA8 (103922457): integrin alpha-8 [K06584]
* ITGA9 (103915134): integrin alpha-9 [K06585]
* ITGA11 (103914802): integrin alpha-11 [K06587]
* ITGB5 (103919602): integrin beta-5 [K06588]
* ITGB6 (103918129): integrin beta-6 [K06589]
* ITGB8 (103918721): integrin beta-8 [K06591]
* FBN1 (103922750): fibrillin 1 [K06825]
* NID1 (103921274): nidogen-1 [K06826]
* 103923201: desmoglein 2 [K07597]
* DSC1 (103923202): desmocollin 2 [K07601]
* VIM (103922460): vimentin [K07606]
* DES (103920507): desmin [K07610]
* LMNB1 (103913203): lamin-B1 [K07611]
* LMNB2 (103916054): lamin-B2 isoform X1 [K07611]
* 103922724: lamin-L(III)-like [K07611]
* COL9A3 (103919390): LOW QUALITY PROTEIN: collagen alpha-3(IX) chain [K08131]
* COL9A1 (103924680): collagen alpha-1(IX) chain [K08131]
* COL9A2 (103924863): collagen alpha-2(IX) chain [K08131]
* CAPN3 (103912804): calpain-3 isoform X1 [K08573; EC 3.4.22.54]
* ANK2 (103913860): ankyrin-2 [K09255]
* ANK3 (103918507): ankyrin-3 [K09259]
* TPM3 (103913884): tropomyosin 3 [K09290]
* CSRP1 (103913807): cysteine and glycine-rich protein 1 [K09377]
* CSRP2 (103919932): cysteine and glycine-rich protein 2 [K09377]
* CSRP3 (103925766): cysteine and glycine-rich protein 3 [K09377]
* JUP (103919500): junction plakoglobin [K10056]
* MYL2 (103914543): myosin regulatory light chain 2, ventricular/cardiac muscle isoform isoform X1 [K10351]
* MYH11 (103917587): myosin-11 [K10352]
* MYH9 (103924135): myosin-9 [K10352]
* MYH10 (103925340): myosin-10 [K10352]
* ACTA1 (103921292): actin, alpha skeletal muscle [K10354]
* CAPZA2 (103916976): F-actin-capping protein subunit alpha-2 [K10364]
* CAPZA1 (103923590): F-actin-capping protein subunit alpha-1 [K10364]
* CAPZA3 (103924486): F-actin-capping protein subunit alpha-3 [K10364]
* CAPZB (103918071): F-actin-capping protein subunit beta [K10365]
* DMD (103925972): dystrophin [K10366]
* TMOD1 (103921037): tropomodulin [K10370]
* TMOD2 (103922763): tropomodulin [K10370]
* TMOD3 (103922764): tropomodulin [K10370]
* 103924097: tropomodulin [K10370]
* TNNI1 (103913808): troponin I, slow skeletal muscle [K10371]
* TPM1 (103921988): tropomyosin 1 [K10373]
* TPM2 (103926016): tropomyosin 2 [K10374]
* TPM4 (103912175): tropomyosin 4 [K10375]
* DSP (103919023): desmoplakin [K10381]
* 103924120: tripartite motif-containing protein 54 [K10653]
* TRIM55 (103926208): tripartite motif-containing protein 55 [K10654]
* 103912148: troponin C, skeletal muscle [K12042]
* TNNC2 (103916208): troponin C, skeletal muscle [K12042]
* TNNI2 (103920687): troponin I, fast skeletal muscle [K12043]
* TNNT2 (103913806): troponin T, cardiac muscle [K12045]
* TNNT3 (103920688): troponin T, fast skeletal muscle [K12046]
* ACTC1 (103921934): actin, alpha cardiac muscle [K12314]
* 103925776: actin, alpha cardiac muscle [K12314]
* MYBPC1 (103924420): myosin-binding protein C, slow-type [K12557]
* SGCD (103924933): delta-sarcoglycan [K12563]
* SGCG (103920108): gamma-sarcoglycan [K12564]
* SGCB (103926354): beta-sarcoglycan [K12566]
* TTN (103924608): LOW QUALITY PROTEIN: titin [K12567; EC 2.7.11.1]
* MYBPC3 (103921731): myosin-binding protein C, cardiac-type [K12568]
* 103913899: lamin-A-like [K12641]
* PKP2 (103924392): plakophilin 2 [K12642]
* MYL3 (103924701): myosin light chain 3 [K12749]
* MYL4 (103913877): myosin light chain 4 [K12750]
* MYL9 (103921386): myosin regulatory light polypeptide 9 [K12755]
* FHL1 (103923370): four and a half LIM domains protein 1 isoform X1 [K14365]
* FHL2 (103918838): four and a half LIM domains protein 2 [K14380]
* SDC2 (103917322): syndecan-2 [K16336]
* SDC3 (103915439): syndecan 3 [K16337]
* SDC4 (103919238): syndecan-4 [K16338]
* THBS1 (103914353): thrombospondin-1 [K16857]
* FBLN1 (103916626): fibulin 1/2 [K17307]
* FBLN2 (103924119): fibulin 1/2 [K17307]
* OBSCN (103924733): obscurin [K17531; EC 2.7.11.1]
* NEB (103912648): nebulin [K18267]
* SYNE1 (103917055): nesprin-1 [K19326]
* SYNE2 (103924256): nesprin-2 [K19346]
* SUN1 (103913513): SUN domain-containing protein 1/2 [K19347]
* SUN2 (103924196): SUN domain-containing protein 1/2 [K19347]
* LBR (103925018): lamin-B receptor [K19532; EC 1.3.1.70]
* COL3A1 (103926161): collagen type III alpha [K19720]
* COL27A1 (103912934): collagen type V/XI/XXIV/XXVII, alpha [K19721]
* COL5A1 (103915342): collagen type V/XI/XXIV/XXVII, alpha [K19721]
* COL11A1 (103925089): collagen type V/XI/XXIV/XXVII, alpha [K19721]
* COL24A1 (103925206): collagen type V/XI/XXIV/XXVII, alpha [K19721]
* COL5A2 (103926160): collagen type V/XI/XXIV/XXVII, alpha [K19721]
* PDLIM7 (103918811): PDZ and LIM domain protein 7 [K19867]
* 103921742: PDZ and LIM domain protein 5-like [K19867]
* PDLIM5 (103921743): PDZ and LIM domain protein 5 isoform X1 [K19867]
* LDB3 (103925850): LIM domain-binding protein 3 isoform X1 [K19867]
* MYOT (103915768): myotilin isoform X1 [K19875]
* ACTN2 (103921226): alpha-actinin-2 isoform X1 [K21073]
* ANKRD1 (103913606): ankyrin repeat domain-containing protein 1 [K21433]
* SYNE3 (103915673): nesprin-3 [K21761]
* MYPN (103918488): myopalladin [K22028]
* LMOD3 (103921791): leiomodin [K22030]
* LMOD2 (103923836): leiomodin [K22030]
* LMOD1 (103926259): leiomodin [K22030]
* SSPN (103924321): sarcospan [K22194]
* FBN2 (103913183): fibrillin 2/3 [K23342]
* FBN3 (103916514): fibrillin 2/3 [K23342]
* PDLIM1 (103915569): PDZ and LIM domain protein 1 [K23353]
* PDLIM4 (103915799): PDZ and LIM domain protein 4 [K23353]
* PDLIM3 (103922520): PDZ and LIM domain protein 3 isoform X1 [K23353]
* FMNL2 (103912671): formic-like protein [K23957]
* FMNL1 (103921928): formic-like protein [K23957]
* SNTB1 (103914952): beta-syntrophin [K24064]
* SYNPO2 (103926102): synaptopodin-2 [K24066]
* MYH7B (103912399): myosin-7B [K24220]
* 103918371: LOW QUALITY PROTEIN: myosin heavy chain, skeletal muscle, adult-like [K24220]
* 103918447: LOW QUALITY PROTEIN: myosin-3-like [K24220]
* 103925351: myosin heavy chain, skeletal muscle, adult-like [K24220]
* FHL3 (103920462): four and a half LIM domains protein 3 [K24414]
* NRAP (103918572): nebulin-related-anchoring protein isoform X1 [K24421]
* MYBPH (103926255): myosin-binding protein H [K24494]
* 103917816: LOW QUALITY PROTEIN: M-protein, striated muscle-like [K24495]
* MYOM3 (103923723): myomesin-3 [K24495]
* MYOM2 (103924637): myomesin-2 [K24495]
* NEBL (103922419): nebulette [K25865]
* DTNA (103923145): dystrobrevin alpha [K26998]
* SGCE (103922376): epsilon-sarcoglycan [K27061]
* SGCZ (103926279): zeta-sarcoglycan [K27062]
* XIRP1 (103916500): xin actin-binding repeat-containing protein [K27381]
* TMEM43 (103921886): transmembrane protein 43 [K27488]
